Tight junction - Aythya fuligula (tufted duck)
KEGG pathway aful04530
Organism: Aythya fuligula (tufted duck) (Eukaryotes > Animals > Birds > Anseriformes)
The steps and any description are KEGG's general ones. This genome's genes are matched to them by orthology.
Class: Cellular Processes > Cellular community - eukaryotes

Tight junctions (TJs) are essential for establishing a selectively permeable barrier to diffusion through the paracellular space between neighboring cells. TJs are composed of at least three types of transmembrane protein -occludin, claudin and junctional adhesion molecules (JAMs)- and a cytoplasmic 'plaque' consisting of many different proteins that form large complexes. These are proposed to be involved in junction assembly, barrier regulation, cell polarity, gene transcription, and other pathways.

[Interactions and regulation (reference wiring, genes placed by orthology)]
CDC42 activates PARD6G/PARD6A/PARD6B.
PARD6G/PARD6A/PARD6B binds PALS1 and PRKCI/PRKCZ.
PRKCI/PRKCZ binds AMOT/AMOTL2/AMOTL1.
PRKCI/PRKCZ activates PARD3 and LLGL1/LLGL2 by phosphorylation.
AMOT/AMOTL2/AMOTL1 inhibits ARHGAP17.
ARHGAP17 inhibits CDC42 and RAC1.
PARD3 inhibits TIAM1.
TIAM1 activates RAC1.
LLGL1/LLGL2 binds DLG1 and SCRIB.
PALS1 binds MPP4, PATJ and MPDZ.
PATJ binds AMOT/AMOTL2/AMOTL1.
MPDZ binds AMOT/AMOTL2/AMOTL1.
PPP2CB group (PPP2CB, PPP2CA, PPP2R2C, PPP2R2B, PPP2R2A, PPP2R2D) inhibits PRKCI/PRKCZ by dephosphorylation.
NF2/116497277 [NF2] inhibits AMOT/AMOTL2/AMOTL1.
CLDN12 group (CLDN12, CLDN10, CLDN3, CLDN14, CLDN19, CLDN20, CLDN16, CLDN11, CLDN1, CLDN18, CLDN25, CLDN23, CLDN2, CLDN34, CLDN5, 116497305 [CLDN], 116497313 [CLDN], 116501909 [CLDN], 116501963 [CLDN], 116492440 [CLDN], 116497724 [CLDN], 116488574 [CLDN], 116489176 [CLDN]) binds CLDN12 group.
CLDN12 group binds TJP3, PARD3 and TJP1.
TJP3 binds PATJ.
TJP1 binds TJAP1.
TJAP1 binds the complex of DLG3 + DLG2.
TJP1 binds CGN and CGNL1.
CGN activates GATA4.
CGN inhibits ARHGEF2.
ARHGEF2 activates RHOA.
RHOA activates GATA4.
GATA4 induces expression of CLDN12 group.
CGNL1 inhibits ARHGEF2.
OCLN binds OCLN.
OCLN binds PARD3 and TJP1.
JAM2/JAM3 binds JAM2/JAM3.
JAM2/JAM3 binds PARD3 and TJP1.
116488003 [BVES] binds 116488003 [BVES].
116488003 [BVES] binds TJP1.
NEDD4/NEDD4L ubiquitinates DLG3.
MARVELD3/116485600 [MARVELD3] binds MARVELD3/116485600 [MARVELD3].
MARVELD3/116485600 [MARVELD3] inhibits MAP3K1/116501286 [MAP3K1].
MAP3K1/116501286 [MAP3K1] activates MAPK10/MAPK9/MAPK8 by phosphorylation.
MAPK10/MAPK9/MAPK8 activates JUN by phosphorylation.
JUN induces expression of 116495802 [CD1] group (116495802 [CD1], 116495803 [CD1], 116500268 [CD1], 116491902 [CD1]).
TJP1 inhibits YBX3.
CFTR binds TJP1 and NHERF1.
NHERF1 binds EZR/RDX/MSN.
EZR/RDX/MSN binds ACTB group (ACTB, ACTG1, 116487373 [ACTB_G1], 116493419 [ACTB_G1]).
HSPA4 inhibits TJP1.
YBX3 activates CCND1.
YBX3 induces expression of PCNA.
YBX3 represses expression of ERBB2 and RUNX1.
Calcium cation activates MAP3K5.
MAPK10/MAPK9/MAPK8 activates SRC.
SRC activates TJP1 and OCLN by phosphorylation.
PRKCE activates EZR/RDX/MSN by phosphorylation.
TJP1 binds CTTN/116502077 [CTTN].
CGN binds ARHGEF18.
ARHGEF18 activates RHOA.
ARHGEF18 binds PATJ.
RHOA activates ROCK1/ROCK2.
ROCK1/ROCK2 activates MYL2.
CTTN/116502077 [CTTN] binds ACTR2 group (ACTR2, ACTR3, ACTR3B, ARPC5, ARPC5L, ARPC4, ARPC3, ARPC1B, ARPC1A, ARPC2), ACTB group and WHAMM/116501663 [WAS].
PPP2CB group inhibits OCLN by dephosphorylation.
The complex of ACTR2 group + ACTB group + WHAMM/116501663 [WAS] binds ACTR2 group.
PARD3 activates PATJ.
RAB13 inhibits PRKACB.
IGSF5 binds IGSF5.
IGSF5 binds MAGI1.
MAGI1 binds SYNPO and ACTN1.
ACTN1 binds MICALL2.
MICALL2 binds RAB8A/RAB8B and RAB13.
RAPGEF6 activates RAP1A.
RAP1A indirectly activates ITGB1.
PRKCI/PRKCZ inhibits EPB41L4B by phosphorylation.
PRKCI/PRKCZ binds PARD6G/PARD6A/PARD6B.
PRKCI/PRKCZ activates STK11 by phosphorylation.
EPB41L4B activates ARHGEF18.
STK11 activates PRKAA2 group (PRKAA2, PRKAA1, PRKAB2, PRKAB1, PRKAG1, PRKAG2, PRKAG3) by phosphorylation.
STK11 activates ARHGEF18.
PRKAA2 group indirectly activates MYL2 by phosphorylation.
MYL2 activates MYH9 group (MYH9, MYH11, MYH10, MYL6, MYL9, 116486339 [MYL12], 116486483 [MYL12]).
ACTB group binds SYNPO and ACTN1.
MARVELD2 binds MARVELD2.
MARVELD2 binds TJP1 and TUBA8 group (TUBA8, TUBA1A, 116502029 [TUBA], 116492540 [TUBA], 116487630 [TUBA], 116498916 [TUBA], 116490512 [TUBA], 116490513 [TUBA], 116499992 [TUBA], 116499993 [TUBA], 116500025 [TUBA]).
TUBA8 group activates CDC42.
CDC42 activates WHAMM/116501663 [WAS].
WHAMM/116501663 [WAS] binds ACTR2 group and ACTB group.
ACTR2 group binds ACTB group.
TJP1 binds TUBA8 group.
AFDN binds TJP1/TJP2 and RAP1A.
TJP1/TJP2 binds RAPGEF2.
RAPGEF2 activates RAP2C.
RAP2C inhibits RHOA.

[Genes]
CLDN12 (116485921): claudin-12 [K06087]
CLDN10 (116497261): claudin-10 [K06087]
CLDN3 (116497304): claudin-3 [K06087]
116497305: claudin-4-like [K06087]
116497313: claudin-3-like [K06087]
116501909: claudin-8-like [K06087]
CLDN14 (116501960): claudin-14 [K06087]
116501963: claudin-17-like [K06087]
116492440: claudin-15-like [K06087]
CLDN19 (116497563): claudin-19 [K06087]
116497724: claudin-16-like [K06087]
CLDN20 (116487404): claudin-20 [K06087]
CLDN16 (116492575): claudin-16 [K06087]
CLDN11 (116492622): claudin-11 [K06087]
CLDN1 (116492692): claudin-1 [K06087]
CLDN18 (116492708): claudin-18 isoform X1 [K06087]
CLDN25 (116497938): putative claudin-25 [K06087]
CLDN23 (116488443): claudin-23 [K06087]
116488574: LOW QUALITY PROTEIN: claudin-22-like [K06087]
116489176: putative claudin-24 [K06087]
CLDN2 (116494260): claudin-2 [K06087]
CLDN34 (116495838): claudin-34 [K06087]
CLDN5 (116496280): claudin-5 [K06087]
OCLN (116499145): occludin [K06088]
JAM2 (116500552): junctional adhesion molecule B [K06735]
JAM3 (116497835): junctional adhesion molecule C [K06785]
116488003: LOW QUALITY PROTEIN: uncharacterized protein LOC116488003 [K21108]
CDC42 (116497501): cell division control protein 42 homolog isoform X1 [K04393]
PARD6G (116486665): partitioning defective 6 homolog gamma [K06093]
PARD6A (116494013): partitioning defective 6 homolog alpha [K06093]
PARD6B (116495922): partitioning defective 6 homolog beta [K06093]
PALS1 (116489936): MAGUK p55 subfamily member 5 [K06091]
MPP4 (116490618): MAGUK p55 subfamily member 4 [K21109]
TJP3 (116499102): tight junction protein ZO-3 [K06097]
PATJ (116491763): inaD-like protein [K06092]
MPDZ (116500896): multiple PDZ domain protein isoform X1 [K06095]
PRKCZ (116497674): protein kinase C zeta type isoform X1 [K18952; EC 2.7.11.13]
PRKCI (116492391): protein kinase C iota type [K06069; EC 2.7.11.13]
AMOT (116494403): angiomotin [K16819]
AMOTL2 (116492552): angiomotin-like protein 2 [K06104]
AMOTL1 (116498833): angiomotin-like protein 1 isoform X1 [K06104]
ARHGAP17 (116495501): rho GTPase-activating protein 17 isoform X1 [K20638]
RAC1 (116495209): ras-related C3 botulinum toxin substrate 1 isoform X1 [K04392]
116497277: merlin-like [K16684]
NF2 (116496279): merlin isoform X1 [K16684]
LLGL1 (116495463): lethal(2) giant larvae protein homolog 1 isoform X1 [K06094]
LLGL2 (116496618): LLGL scribble cell polarity complex component 2 [K06094]
DLG1 (116492728): disks large homolog 1 isoform X1 [K12076]
SCRIB (116485527): protein scribble homolog isoform X1 [K16175]
PPP2CB (116488752): serine/threonine-protein phosphatase 2A catalytic subunit beta isoform [K04382; EC 3.1.3.16]
PPP2CA (116494731): serine/threonine-protein phosphatase 2A catalytic subunit alpha isoform [K04382; EC 3.1.3.16]
PPP2R2C (116488470): protein phosphatase 2, regulatory subunit B, gamma isoform X1 [K04354]
PPP2R2B (116494701): serine/threonine-protein phosphatase 2A 55 kDa regulatory subunit B beta isoform isoform X1 [K04354]
PPP2R2A (116499368): serine/threonine-protein phosphatase 2A 55 kDa regulatory subunit B alpha isoform isoform X1 [K04354]
PPP2R2D (116491227): serine/threonine-protein phosphatase 2A 55 kDa regulatory subunit B delta isoform [K04354]
PARD3 (116486774): partitioning defective 3 homolog isoform X1 [K04237]
TIAM1 (116495393): T-lymphoma invasion and metastasis-inducing protein 1 isoform X1 [K05731]
TJP1 (116493451): tight junction protein ZO-1 isoform X1 [K05701]
TJAP1 (116488334): tight junction-associated protein 1 isoform X1 [K06105]
DLG2 (116495741): disks large homolog 2 isoform X1 [K12075]
DLG3 (116494308): disks large homolog 3 isoform X1 [K21098]
NEDD4 (116493474): E3 ubiquitin-protein ligase NEDD4 isoform X1 [K10591; EC 2.3.2.26]
NEDD4L (116501084): E3 ubiquitin-protein ligase NEDD4-like isoform X1 [K13305; EC 2.3.2.26]
CGN (116499589): cingulin [K06102]
CGNL1 (116493470): cingulin-like protein 1 isoform X1 [K21110]
ARHGEF2 (116499815): rho guanine nucleotide exchange factor 2 isoform X1 [K12791]
RHOA (116492928): transforming protein RhoA [K04513]
GATA4 (116488060): transcription factor GATA-4 isoform X1 [K09183]
MARVELD3 (116494109): MARVEL domain-containing protein 3 [K21099]
116485600: LOW QUALITY PROTEIN: MARVEL domain-containing protein 3-like [K21099]
MAP3K1 (116501197): mitogen-activated protein kinase kinase kinase 1 isoform X1 [K04416; EC 2.7.11.25]
116501286: LOW QUALITY PROTEIN: mitogen-activated protein kinase kinase kinase 1-like [K04416; EC 2.7.11.25]
MAPK10 (116489162): mitogen-activated protein kinase 10 isoform X1 [K04440; EC 2.7.11.24]
MAPK9 (116495022): mitogen-activated protein kinase 9 isoform X1 [K04440; EC 2.7.11.24]
MAPK8 (116491194): mitogen-activated protein kinase 8 isoform X1 [K04440; EC 2.7.11.24]
JUN (116492142): transcription factor AP-1 [K04448]
116495802: antigen-presenting glycoprotein CD1d-like [K06448]
116495803: antigen-presenting glycoprotein CD1d-like [K06448]
116500268: antigen-presenting glycoprotein CD1d-like [K06448]
116491902: antigen-presenting glycoprotein CD1d-like [K06448]
CFTR (116501959): cystic fibrosis transmembrane conductance regulator [K05031; EC 5.6.1.6]
YBX3 (116497759): Y-box-binding protein 3 [K06099]
PCNA (116499467): proliferating cell nuclear antigen [K04802]
CCND1 (116490240): G1/S-specific cyclin-D1 isoform X1 [K04503]
ERBB2 (116498599): receptor tyrosine-protein kinase erbB-2 [K05083; EC 2.7.10.1]
RUNX1 (116495487): runt-related transcription factor 1 isoform X1 [K08367]
HSPA4 (116494712): heat shock 70 kDa protein 4 [K09489]
NHERF1 (116496506): Na(+)/H(+) exchange regulatory cofactor NHE-RF1 [K13365]
EZR (116488122): ezrin isoform X1 [K08007]
RDX (116485929): radixin isoform X1 [K05762]
MSN (116494284): moesin [K05763]
PRKCE (116487192): protein kinase C epsilon type isoform X1 [K18050; EC 2.7.11.13]
116487373: actin, cytoplasmic 1-like [K05692]
116493419: actin, cytoplasmic type 5 [K05692]
ACTB (116495117): actin, cytoplasmic 1 [K05692]
ACTG1 (116496411): actin, cytoplasmic 2 [K05692]
CACNA1D (116493152): LOW QUALITY PROTEIN: voltage-dependent L-type calcium channel subunit alpha-1D [K04851]
MAP3K5 (116487197): mitogen-activated protein kinase kinase kinase 5 [K04426; EC 2.7.11.25]
SRC (116495903): proto-oncogene tyrosine-protein kinase Src isoform X1 [K05704; EC 2.7.10.2]
116502077: hematopoietic lineage cell-specific protein-like isoform X1 [K06106]
CTTN (116489352): src substrate cortactin isoform X1 [K06106]
ACTR2 (116487276): actin-related protein 2 [K17260]
ACTR3 (116490737): actin-related protein 3 [K18584]
ACTR3B (116486488): actin-related protein 3B isoform X1 [K18584]
ARPC1B (116495249): actin-related protein 2/3 complex subunit 1B [K05757]
ARPC1A (116495252): actin-related protein 2/3 complex subunit 1A [K05757]
ARPC2 (116490863): actin-related protein 2/3 complex subunit 2 [K05758]
ARPC3 (116496156): actin-related protein 2/3 complex subunit 3 [K05756]
ARPC4 (116492994): actin-related protein 2/3 complex subunit 4 [K05755]
ARPC5 (116492083): actin-related protein 2/3 complex subunit 5 [K05754]
ARPC5L (116496853): actin-related protein 2/3 complex subunit 5-like protein [K05754]
WHAMM (116493527): WASP homolog-associated protein with actin, membranes and microtubules [K20479]
116501663: LOW QUALITY PROTEIN: wiskott-Aldrich syndrome protein-like [K05747]
PRKACB (116491750): cAMP-dependent protein kinase catalytic subunit beta isoform X1 [K04345; EC 2.7.11.11]
RAB13 (116499663): ras-related protein Rab-13 [K06109]
ARHGEF18 (116499054): rho guanine nucleotide exchange factor 18 [K21066]
ROCK1 (116486829): rho-associated protein kinase 1 isoform X1 [K04514; EC 2.7.11.39]
ROCK2 (116487357): rho-associated protein kinase 2 isoform X1 [K17388; EC 2.7.11.39]
MYL2 (116496258): myosin regulatory light chain 2, ventricular/cardiac muscle isoform [K10351]
EPB41L4B (116485809): band 4.1-like protein 4B isoform X1 [K21111]
STK11 (116498971): serine/threonine-protein kinase STK11 [K07298; EC 2.7.11.1]
PRKAA2 (116492219): 5'-AMP-activated protein kinase catalytic subunit alpha-2 [K07198; EC 2.7.11.31]
PRKAA1 (116500605): 5'-AMP-activated protein kinase catalytic subunit alpha-1 [K07198; EC 2.7.11.31]
PRKAB2 (116491946): 5'-AMP-activated protein kinase subunit beta-2 isoform X1 [K07199]
PRKAB1 (116496284): 5'-AMP-activated protein kinase subunit beta-1 [K07199]
PRKAG1 (116499919): 5'-AMP-activated protein kinase subunit gamma-1 isoform X1 [K07200]
PRKAG2 (116485518): 5'-AMP-activated protein kinase subunit gamma-2 isoform X1 [K07200]
PRKAG3 (116490906): 5'-AMP-activated protein kinase subunit gamma-3 isoform X1 [K07200]
MYH9 (116502112): myosin-9 [K10352]
MYH11 (116495440): myosin-11 isoform X1 [K10352]
MYH10 (116496619): myosin-10 isoform X1 [K10352]
MYL6 (116499916): myosin light polypeptide 6 isoform X1 [K12751]
MYL9 (116495666): myosin regulatory light polypeptide 9 [K12755]
116486339: myosin regulatory light chain 2, smooth muscle minor isoform-like [K12757]
116486483: myosin regulatory light chain 2, smooth muscle minor isoform [K12757]
IGSF5 (116494353): immunoglobulin superfamily member 5 [K06786]
MAGI1 (116492868): membrane-associated guanylate kinase, WW and PDZ domain-containing protein 1 isoform X1 [K05631]
SYNPO (116494985): synaptopodin [K21112]
ACTN1 (116489754): alpha-actinin-1 isoform X1 [K05699]
MICALL2 (116495406): MICAL-like protein 2 [K21068]
RAB8A (116499098): ras-related protein Rab-8A [K07901]
RAB8B (116493484): ras-related protein Rab-8B [K07902]
RAPGEF6 (116494792): rap guanine nucleotide exchange factor 6 isoform X1 [K08020]
RAP1A (116498770): ras-related protein Rap-1A [K04353]
ITGB1 (116485474): integrin beta-1 isoform X1 [K05719]
AFDN (116488354): afadin isoform X1 [K05702]
TJP2 (116500466): tight junction protein ZO-2 isoform X1 [K06098]
RAPGEF2 (116488451): rap guanine nucleotide exchange factor 2 isoform X1 [K08018]
RAP2C (116494318): ras-related protein Rap-2c [K07839]
MARVELD2 (116501230): MARVEL domain-containing protein 2 [K17291]
TUBA8 (116501875): tubulin alpha-8 chain [K07374]
116502029: tubulin alpha-3 chain [K07374]
116492540: tubulin alpha-3 chain [K07374]
116487630: tubulin alpha-2 chain [K07374]
116498916: tubulin alpha-8 chain [K07374]
116490512: tubulin alpha-5 chain [K07374]
116490513: tubulin alpha-4A chain-like [K07374]
116499992: tubulin alpha-1B chain isoform X1 [K07374]
116499993: tubulin alpha-1A chain [K07374]
TUBA1A (116500024): tubulin alpha-1A chain [K07374]
116500025: tubulin alpha-1C chain-like isoform X1 [K07374]
